Organism: Selaginella moellendorffii
Source: MapMan bin assignment (PLAZA 5.0)

Genes assigned to this bin (5):
SMO115G0069, SMO166G0012, SMO356G0049, SMO356G0761, SMO367G0559

MapMan bin: Lipid metabolism > lipid degradation > phospholipase activities > phospholipase A2 activities > phospholipase A2 (pPLA2-II)
Identifier: 5.7.2.2.3
Parent bin: Lipid metabolism > lipid degradation > phospholipase activities > phospholipase A2 activities
